One subsystem of Gut microbiome atlas model msp_0915c, a genome-scale metabolic model of unclassified Candidatus Gastranaerophilales (metagenomic species pangenome msp_0915c): 5 reactions.
The model file names no subsystems; reactions are grouped by the subsystem or pathway that their identifiers have in BiGG, VMH, KEGG or MetaCyc, so a group may be only a fragment of its pathway.

reaction | equation | compartment | EC | gene rule | PMID
2,5-dioxopentanoate:NADP+ 5-oxidoreductase | H2O + NADP + 2,5-Dioxopentanoate → NADPH + 2-Oxoglutarate + 2 H+ | cytosol | 1.2.1.26 | - | -
UDPglucose:NAD+ oxidoreductase | H2O + 2 NAD + UDP-glucose → 2 NADH + 3 H+ + UDPglucuronate | cytosol | 1.1.1.22 | - | -
D-Xylose ketol-isomerase | Xylose ⇌ D-Lyxulose | cytosol | 5.3.1.5 | - | -
ATP:D-xylulose 5-phosphotransferase | ATP + D-Lyxulose → ADP + D-Xylulose5-phosphate | cytosol | 2.7.1.17 | - | -
Xylitol:NAD+ 2-oxidoreductase (D-xylulose-forming) | NADH + H+ + D-Lyxulose → NAD + Xylitol | cytosol | 1.1.1.9 | - | -

Subsystem: Pentose and glucuronate interconversions